propanoyl CoA degradation I in Corynebacterium pseudopelargi
Subsystem of Corynebacterium-Pseudopelargi (paromita98/RECONSTRUCTION-OF-GENOME-SCALE-METABOLIC-MODEL), a genome-scale metabolic model of Corynebacterium pseudopelargi. It holds 4 reactions and 6 genes.

- L-methylmalonyl-CoA <-> Succinyl-CoA in the cytosol. (R)-Methylmalonyl-CoA CoA-carbonylmutase (EC 5.4.99.2), encoded by NZ_CP033898_1_1182515_1184137 and NZ_CP033898_1_1184360_1186474.
- ATP + H2CO3 + Propionyl-CoA -> Phosphate + H+ + ADP + D-methylmalonyl-CoA in the cytosol. Propanoyl-CoA:carbon-dioxide ligase (ADP-forming) (EC 6.4.1.3), encoded by NZ_CP033898_1_1764916_1763381 or NZ_CP033898_1_1833283_1834869 or NZ_CP033898_1_1838811_1840445 or NZ_CP033898_1_191965_193509.
- L-methylmalonyl-CoA <-> D-methylmalonyl-CoA in the cytosol. Methylmalonyl-CoA epimerase (EC 5.1.99.1), no gene assigned.
- 4 H+ + ATP + H2CO3 + Butyryl-CoA -> Phosphate + ADP + Ethylmalonyl-CoA in the cytosol. butanoyl-CoA:carbon-dioxide ligase (ADP-forming) (EC 6.4.1.3), encoded by NZ_CP033898_1_1764916_1763381 or NZ_CP033898_1_1833283_1834869 or NZ_CP033898_1_1838811_1840445 or NZ_CP033898_1_191965_193509.

Genes: NZ_CP033898_1_1182515_1184137, NZ_CP033898_1_1184360_1186474, NZ_CP033898_1_1764916_1763381, NZ_CP033898_1_1833283_1834869, NZ_CP033898_1_1838811_1840445, NZ_CP033898_1_191965_193509